D-Amino acid metabolism - Candidatus Arthromitus sp. SFB-rat-Yit
KEGG pathway asb00470
Organism: Candidatus Arthromitus sp. SFB-rat-Yit (Prokaryotes > Bacteria > Clostridia > Neoarthromitus)
The steps and any description are KEGG's general ones. This genome's genes are matched to them by orthology.
Class: Metabolism > Metabolism of other amino acids

Reactions:
- L-Alanine <=> D-Alanine (R00401, EC 5.1.1.1). Catalysed by alanine racemase: alr2 (RATSFB_0064), alr (RATSFB_0158).
- D-Alanine => D-Alanyl-D-alanine. ATP + 2 D-Alanine <=> ADP + Orthophosphate + D-Alanyl-D-alanine (R01150, EC 6.3.2.4). Catalysed by D-alanine-D-alanine ligase: ddl2 (RATSFB_1134).
- D-Glutamate => UDP-N-acetylmuramoyl-L-alanyl-D-glutamate. ATP + UDP-N-acetylmuramoyl-L-alanine + D-Glutamate <=> ADP + Orthophosphate + UDP-N-acetylmuramoyl-L-alanyl-D-glutamate (R02783, EC 6.3.2.9). Catalysed by UDP-N-acetylmuramoylalanine--D-glutamate ligase: murD (RATSFB_1256).
- L-Glutamate <=> D-Glutamate (R00260, EC 5.1.1.3). Catalysed by glutamate racemase: murI (RATSFB_1306).
- LL-2,6-Diaminoheptanedioate <=> meso-2,6-Diaminoheptanedioate (R02735, EC 5.1.1.7). Catalysed by diaminopimelate epimerase: dapF (RATSFB_0160).
- meso-2,6-Diaminoheptanedioate => L-Lysine. meso-2,6-Diaminoheptanedioate <=> L-Lysine + CO2 (R00451, EC 4.1.1.20). Catalysed by diaminopimelate decarboxylase: lisA (RATSFB_0094).
